Organism: Solanum lycopersicum
Source: MapMan bin assignment (MapMan store resource 539)

Genes assigned to this bin (1):
- LOC101261162 (sec-independent protein translocase protein TATA, chloroplastic)

MapMan bin: Protein translocation > mitochondrion > inner mitochondrion membrane Tat translocation system > dual-targeted component TatA
Identifier: 23.2.6.1
Parent bin: Protein translocation > mitochondrion > inner mitochondrion membrane Tat translocation system
